Pathway: Nitrogen metabolism - Metallosphaera javensis
KEGG pathway mjn00910
Organism: Metallosphaera javensis (Prokaryotes > Archaea > Thermoproteota > Metallosphaera)
The steps and any description are KEGG's general ones. This genome's genes are matched to them by orthology.
Class: Metabolism > Energy metabolism

Reactions
Ammonia => L-Glutamine. ATP + L-Glutamate + Ammonia <=> ADP + Orthophosphate + L-Glutamine (R00253, EC 6.3.1.2). Catalysed by glutamine synthetase: MjAS7_1362, MjAS7_2723.
L-Glutamate <=> Ammonia. L-Glutamate + NAD+ + H2O <=> 2-Oxoglutarate + Ammonia + NADH + H+ (R00243, EC 1.4.1.3). Catalysed by glutamate dehydrogenase (NAD(P)+): MjAS7_0377.
L-Glutamate <=> Ammonia. L-Glutamate + NADP+ + H2O <=> 2-Oxoglutarate + Ammonia + NADPH + H+ (R00248, EC 1.4.1.3). Catalysed by glutamate dehydrogenase (NAD(P)+): MjAS7_0377.
